Phenylalanine metabolism - Aquiluna sp. KACHI24
KEGG pathway aqk00360
Organism: Aquiluna sp. KACHI24 (Prokaryotes > Bacteria > Actinomycetota > Aquiluna)
Derived from the reference map by orthology, which does not show that the pathway is active here.
Only part of this genome's gene assignments is listed here.
Class: Metabolism > Amino acid metabolism

Reactions
* Phenylpyruvate <=> L-Phenylalanine. L-Phenylalanine + 2-Oxoglutarate <=> Phenylpyruvate + L-Glutamate (R00694, EC 2.6.1.1, 2.6.1.9). Catalysed by aspartate aminotransferase: AKACHI_11700; histidinol-phosphate aminotransferase: hisC (AKACHI_04570).
* L-Phenylalanine => 2-Phenylacetamide. L-Phenylalanine + Oxygen <=> 2-Phenylacetamide + CO2 (R00698, EC 1.11.1.21). Catalysed by catalase-peroxidase: katG (AKACHI_11130).
